Pathway: Streptomycin biosynthesis - Staphylococcus casei
KEGG pathway scaq00521
Organism: Staphylococcus casei (Prokaryotes > Bacteria > Bacilli > Staphylococcus)
Projected from a reference pathway through KEGG orthologs, so not all of it need apply to this organism.
Class: Metabolism > Biosynthesis of other secondary metabolites

[Reactions]
  D-Glucose 1-phosphate <=> D-Glucose 6-phosphate (R08639, EC 5.4.2.2). Catalysed by phosphoglucomutase: QMO72_09350.
  1D-myo-Inositol 3-phosphate => myo-Inositol. 1D-myo-Inositol 3-phosphate + H2O <=> myo-Inositol + Orthophosphate (R01187, EC 3.1.3.25). Catalysed by myo-inositol-1(or 4)-monophosphatase: QMO72_09090.
  myo-Inositol => 2,4,6/3,5-Pentahydroxycyclohexanone. myo-Inositol + NAD+ <=> 2,4,6/3,5-Pentahydroxycyclohexanone + NADH + H+ (R01183, EC 1.1.1.18). Catalysed by myo-inositol 2-dehydrogenase / D-chiro-inositol 1-dehydrogenase: QMO72_12935.
  D-Glucose => D-Glucose 6-phosphate. ATP + D-Glucose <=> ADP + D-Glucose 6-phosphate (R00299, EC 2.7.1.2). Catalysed by glucokinase: QMO72_06835.
